Quorum sensing - Anaerococcus prevotii
KEGG pathway apr02024
Organism: Anaerococcus prevotii (Prokaryotes > Bacteria > other Bacillota > Anaerococcus)
Derived from the reference map by orthology, which does not show that the pathway is active here.
Class: Cellular Processes > Cellular community - prokaryotes

Interactions and regulation (reference wiring, genes placed by orthology)
* Key: -> activation, -| inhibition, => induced expression, =| repressed expression, --- binding, -+- dissociation, ..> indirect effect, -/- lost interaction, ... state change.
* Apre_0180 [nisR] => Apre_1840 [nisT]; Apre_0180 [nisR]

Genes
* Apre_1161: riboflavin biosynthesis protein RibD [K11752; EC 3.5.4.26, 1.1.1.193]
* Apre_0469: extracellular solute-binding protein family 5 [K15580]
* Apre_0465: binding-protein-dependent transport systems inner membrane component [K15581]
* Apre_0466: binding-protein-dependent transport systems inner membrane component [K15582]
* Apre_0467: oligopeptide/dipeptide ABC transporter, ATPase subunit [K15583]
* Apre_0468: oligopeptide/dipeptide ABC transporter, ATPase subunit [K10823]
* Apre_0014: extracellular solute-binding protein family 5 [K02035]
* Apre_0387: extracellular solute-binding protein family 5 [K02035]
* Apre_0016: binding-protein-dependent transport systems inner membrane component [K02033]
* Apre_0388: binding-protein-dependent transport systems inner membrane component [K02033]
* Apre_1767: binding-protein-dependent transport systems inner membrane component [K02033]
* Apre_0017: binding-protein-dependent transport systems inner membrane component [K02034]
* Apre_0389: binding-protein-dependent transport systems inner membrane component [K02034]
* Apre_1768: binding-protein-dependent transport systems inner membrane component [K02034]
* Apre_0018: oligopeptide/dipeptide ABC transporter, ATPase subunit [K02031]
* Apre_0390: oligopeptide/dipeptide ABC transporter, ATPase subunit [K02031]
* Apre_0079: Tagatose-bisphosphate aldolase [K01635; EC 4.1.2.40]
* Apre_1736: 60 kDa inner membrane insertion protein [K03217]
* Apre_1149: preprotein translocase, SecE subunit [K03073]
* Apre_0769: preprotein translocase, SecG subunit [K03075]
* Apre_1554: preprotein translocase, SecY subunit [K03076]
* Apre_0908: YajC family protein [K03210]
* Apre_1249: preprotein translocase, SecA subunit [K03070; EC 7.4.2.8]
* Apre_0958: signal recognition particle-docking protein FtsY [K03110]
* Apre_1304: signal recognition particle protein [K03106; EC 3.6.5.4]
* Apre_1840: ABC transporter related [K20485]
* Apre_0180: putative two component transcriptional regulator, winged helix family [K20488]
* Apre_0015: extracellular solute-binding protein family 5
